Pathway: Chemokine signaling pathway - Pan troglodytes (chimpanzee)
KEGG pathway ptr04062
Organism: Pan troglodytes (chimpanzee) (Eukaryotes > Animals > Mammals > Primates)
Genes are placed on KEGG's reference pathway by orthology. The organism may not use every step.
Class: Organismal Systems > Immune system

Inflammatory immune response requires the recruitment of leukocytes to the site of inflammation upon foreign insult. Chemokines are small chemoattractant peptides that provide directional cues for the cell trafficking and thus are vital for protective host response. In addition, chemokines regulate plethora of biological processes of hematopoietic cells to lead cellular activation, differentiation and survival. The chemokine signal is transduced by chemokine receptors (G-protein coupled receptors) expressed on the immune cells. After receptor activation, the alpha- and beta-gamma-subunits of G protein dissociate to activate diverse downstream pathways resulting in cellular polarization and actin reorganization. Various members of small GTPases are involved in this process. Induction of nitric oxide and production of reactive oxygen species are as well regulated by chemokine signal via calcium mobilization and diacylglycerol production.

## Interactions and regulation (reference wiring, genes placed by orthology)
  CXCL3 group (CXCL3, CXCL2, CXCL1, CXCL5, CXCL6, PPBP, CXCL8, CXCL9, CXCL10, CXCL11, CXCL12, CXCL13, CXCL16, PF4, PF4V1, CXCL14, CX3CL1, CCL1, CCL2, CCL3, c-C motif chemokine 3-like 1-like, CCL4, CCL5, CCL7, CCL8, CCL11, CCL13, CCL14, CCL15, CCL23, CCL16, CCL17, CCL18, CCL19, CCL20, CCL21, CCL22, CCL24, CCL25, CCL26, CCL27, 112204135 [XCL], 469572 [XCL], 745935 [CCL3], 749948 [CCL3], 455004 [CCL4]) activates CXCR2 group (CXCR2, CXCR1, CXCR3, CXCR4, CXCR5, CXCR6, XCR1, CX3CR1, CCR8, CCR6, CCR9, CCR4, CCR7, CCR2, CCR5, CCR1, CCR3, CCR10) by binding.
  CXCR2 group activates JAK2 and GNAI3/GNAI1/GNAI2.
  CXCR2 group is linked to GNAQ (relation type not given).
  JAK2 activates STAT1 group (STAT1, STAT2, STAT3, STAT5B) by phosphorylation.
  GNAI3/GNAI1/GNAI2 inhibits ADCY1 group (ADCY1, ADCY2, ADCY3, ADCY4, ADCY5, ADCY6, ADCY7, ADCY8, ADCY9).
  GNAI3/GNAI1/GNAI2 activates LYN group (LYN, HCK, FGR, SRC).
  GNAI3/GNAI1/GNAI2 dissociates from GNB1 group (GNB1, GNB2, GNB3, GNB4, GNB5, GNG2, GNG3, GNG4, GNG5, GNG7, GNG8, GNG10, GNG11, GNG12, GNG14, GNG13, GNGT1, GNGT2, 129136331 [GNG5], 129137227 [GNG10], 468737 [GNG12]).
  ADCY1 group activates PRKACA group (PRKACA, PRKY, PRKACB, PRKACG, PRKX) via 3',5'-Cyclic AMP.
  GNB1 group activates PREX1, PIK3CD group (PIK3CD, PIK3CA, PIK3CB, PIK3R2, PIK3R3, PIK3R1) and PLCB3 group (PLCB3, PLCB2, PLCB4, PLCB1, PLCG1, PLCG2).
  PIK3CD group indirectly activates HRAS/KRAS/NRAS and PRKCZ.
  PIK3CD group activates AKT3/AKT2/AKT1 and PREX1 via Phosphatidylinositol-3,4,5-trisphosphate.
  PIK3CD group activates ITK.
  PIK3CD group activates PTK2 by phosphorylation.
  PRKCZ activates MAPK3/MAPK1.
  HRAS/KRAS/NRAS activates RAF1/BRAF.
  RAF1/BRAF activates MAP2K1 by phosphorylation.
  MAP2K1 activates MAPK3/MAPK1 by phosphorylation.
  PREX1 activates RAC1 group (RAC1, RAC2, RAC3, 465884 [RAC1]).
  RAC1 group indirectly activates PAK1.
  AKT3/AKT2/AKT1 acts indirectly on CHUK group (CHUK, IKBKB, IKBKG, 100610002 [IKBKG]) (phosphorylation).
  AKT3/AKT2/AKT1 inhibits GSK3A/GSK3B and FOXO3 by phosphorylation.
  CHUK group phosphorylates NFKBIA/NFKBIB.
  NFKBIA/NFKBIB dissociates from NFKB1/RELA.
  ITK activates VAV1/VAV3/VAV2.
  VAV1/VAV3/VAV2 activates RAC1 group and RHOA.
  VAV1/VAV3/VAV2 indirectly activates CDC42/745248 [CDC42].
  CDC42/745248 [CDC42] activates PAK1, WASL/WAS and the complex of PARD3 + PRKCZ + TIAM1.
  RHOA activates ROCK1/ROCK2.
  PTK2 activates PXN by phosphorylation.
  PTK2 binds BCAR1.
  BCAR1 binds CRKL/CRK.
  PLCB3 group activates D-myo-Inositol 1,4,5-trisphosphate.
  PLCB3 group activates PRKCB/PRKCD via Diacylglycerol.
  PRKCB/PRKCD indirectly activates NCF1 and PTK2B.
  PTK2B activates the complex of PTK2 + CRKL/CRK + BCAR1 + PXN.
  LYN group activates SHC1 group (SHC1, SHC2, SHC3, SHC4) and ITK.
  LYN group activates PIK3CD group, the complex of DOCK2 + ELMO1, PTK2B and PTK2 by phosphorylation.
  LYN group is linked to PIK3CG/PIK3R5/PIK3R6 (relation type not given).
  SHC1 group binds GRB2.
  GRB2 binds SOS2/SOS1.
  SOS2/SOS1 indirectly activates HRAS/KRAS/NRAS.
  PIK3CG/PIK3R5/PIK3R6 is linked to Phosphatidylinositol-3,4,5-trisphosphate (relation type not given).
  PIK3CG/PIK3R5/PIK3R6 is linked to ITK, PTK2, HRAS/KRAS/NRAS and PRKCZ (relation type not given).
  The complex of DOCK2 + ELMO1 activates RAC1 group.
  PTK2B binds PXN and CRKL/CRK.
  GNAQ is linked to PLCB3 group (relation type not given).
  GRK1 group (GRK1, GRK7, GRK3, GRK2, GRK4, GRK5, GRK6) phosphorylates CXCR2 group.
  TIAM1 activates RAC1 group.
  ARRB1/ARRB2 binds CXCR2 group.
  Diacylglycerol indirectly activates RASGRP2.
  RASGRP2 activates RAP1A/RAP1B.
  RAP1A/RAP1B indirectly activates CDC42/745248 [CDC42].
  Calcium cation indirectly activates RASGRP2.
  Calcium cation activates PRKCB/PRKCD.

## Genes
  GRK1 (467338): rhodopsin kinase GRK1 [K00909; EC 2.7.11.14]
  GRK7 (470950): rhodopsin kinase GRK7 [K00909; EC 2.7.11.14]
  GRK3 (100614029): beta-adrenergic receptor kinase 2 isoform X1 [K00910; EC 2.7.11.15]
  GRK2 (451363): beta-adrenergic receptor kinase 1 [K00910; EC 2.7.11.15]
  PIK3CD (457922): phosphatidylinositol 4,5-bisphosphate 3-kinase catalytic subunit delta isoform isoform X1 [K00922; EC 2.7.1.153]
  PIK3CA (460858): phosphatidylinositol 4,5-bisphosphate 3-kinase catalytic subunit alpha isoform [K00922; EC 2.7.1.153]
  PIK3CB (471079): phosphatidylinositol 4,5-bisphosphate 3-kinase catalytic subunit beta isoform isoform X1 [K00922; EC 2.7.1.153]
  PLCG1 (458253): 1-phosphatidylinositol 4,5-bisphosphate phosphodiesterase gamma-1 isoform X1 [K01116; EC 3.1.4.11]
  BAD (100615623): bcl2-associated agonist of cell death [K02158]
  NFKB1 (461406): nuclear factor NF-kappa-B p105 subunit isoform X3 [K02580]
  NFKBIB (456014): NF-kappa-B inhibitor beta isoform X5 [K02581]
  PIK3R2 (455855): phosphatidylinositol 3-kinase regulatory subunit beta [K02649]
  PIK3R3 (456565): phosphatidylinositol 3-kinase regulatory subunit gamma isoform X2 [K02649]
  PIK3R1 (461836): phosphatidylinositol 3-kinase regulatory subunit alpha isoform X2 [K02649]
  HRAS (466302): GTPase HRas isoform X1 [K02833]
  GSK3B (100616510): glycogen synthase kinase-3 beta isoform X1 [K03083; EC 2.7.11.26]
  SOS2 (452897): son of sevenless homolog 2 isoform X1 [K03099]
  SOS1 (459171): son of sevenless homolog 1 isoform X2 [K03099]
  CXCR1 (470645): C-X-C chemokine receptor type 1 [K04175]
  CCR1 (460323): C-C chemokine receptor type 1 [K04176]
  CCR2 (740071): C-C chemokine receptor type 2 [K04177]
  CCR3 (470810): C-C chemokine receptor type 3 [K04178]
  CCR4 (470781): C-C chemokine receptor type 4 [K04179]
  CCR5 (450128): C-C chemokine receptor type 5 [K04180]
  CCR6 (100612069): C-C chemokine receptor type 6 [K04181]
  CCR7 (454654): C-C chemokine receptor type 7 isoform X2 [K04182]
  CCR8 (470795): C-C chemokine receptor type 8 isoform X2 [K04183]
  CCR9 (470808): C-C chemokine receptor type 9 isoform X2 [K04184]
  CCR10 (741917): C-C chemokine receptor type 10 [K04185]
  CXCR3 (465704): C-X-C chemokine receptor type 3 [K04188]
  CXCR4 (450130): C-X-C chemokine receptor type 4 [K04189]
  CXCR5 (451595): C-X-C chemokine receptor type 5 isoform X1 [K04190]
  CXCR6 (450138): C-X-C chemokine receptor type 6 [K04191]
  CX3CR1 (460281): CX3C chemokine receptor 1 [K04192]
  XCR1 (460321): chemokine XC receptor 1 [K04193]
  PARD3 (450398): partitioning defective 3 homolog isoform X23 [K04237]
  PRKACA (107966260): cAMP-dependent protein kinase catalytic subunit alpha isoform X1 [K04345; EC 2.7.11.11]
  PRKY (449495): protein kinase, X-linked [K04345; EC 2.7.11.11]
  PRKACA (455776): protein kinase, cAMP-dependent, catalytic, alpha [K04345; EC 2.7.11.11]
  PRKACB (469367): cAMP-dependent protein kinase catalytic subunit beta isoform X11 [K04345; EC 2.7.11.11]
  PRKACG (472944): cAMP-dependent protein kinase catalytic subunit gamma [K04345; EC 2.7.11.11]
  PRKX (751063): cAMP-dependent protein kinase catalytic subunit PRKX-like; K04345 protein kinase A [K04345; EC 2.7.11.11]
  GNG12 (100609242): guanine nucleotide-binding protein G(I)/G(S)/G(O) subunit gamma-12 isoform X2 [K04347]
  GNG14 (107969673): LOW QUALITY PROTEIN: putative guanine nucleotide-binding protein G(I)/G(S)/G(O) subunit gamma-14 [K04347]
  468737: guanine nucleotide-binding protein G(I)/G(S)/G(O) subunit gamma-7-like; K04347 guanine nucleotide-binding protein G(I)/G(S)/G(O) subunit gamma-12 [K04347]
  RAP1A (469408): ras-related protein Rap-1A [K04353]
  GRB2 (737245): growth factor receptor-bound protein 2 [K04364]
  BRAF (463781): serine/threonine-protein kinase B-raf isoform X2 [K04365; EC 2.7.11.1]
  RAF1 (460182): RAF proto-oncogene serine/threonine-protein kinase isoform X2 [K04366; EC 2.7.11.1]
  MAP2K1 (450188): dual specificity mitogen-activated protein kinase kinase 1 [K04368; EC 2.7.12.2]
  MAPK3 (454037): mitogen-activated protein kinase 3 isoform X1 [K04371; EC 2.7.11.24]
  MAPK1 (458680): mitogen-activated protein kinase 1 [K04371; EC 2.7.11.24]
  465884: ras-related C3 botulinum toxin substrate 1-like [K04392]
  RAC1 (741907): ras-related C3 botulinum toxin substrate 1 [K04392]
  CDC42 (456609): cell division control protein 42 homolog [K04393]
  745248: cell division control protein 42 homolog; K04393 cell division control protein 42 [K04393]
  PAK1 (451439): serine/threonine-protein kinase PAK 1 isoform X1 [K04409; EC 2.7.11.1]
  CRKL (107970369): crk-like protein [K04438]
  CRKL (470146): v-crk sarcoma virus CT10 oncogene homolog (avian)-like [K04438]
  CRK (747142): adapter molecule crk isoform X1 [K04438]
  ARRB1 (451424): beta-arrestin-1 isoform X1 [K04439]
  ARRB2 (454450): beta-arrestin-2 isoform X2 [K04439]
  JAK2 (464979): tyrosine-protein kinase JAK2 isoform X1 [K04447; EC 2.7.10.2]
  AKT3 (100609583): RAC-gamma serine/threonine-protein kinase [K04456; EC 2.7.11.1]
  AKT2 (456035): RAC-beta serine/threonine-protein kinase isoform X4 [K04456; EC 2.7.11.1]
  AKT1 (740898): RAC-alpha serine/threonine-protein kinase isoform X1 [K04456; EC 2.7.11.1]
  CHUK (450673): inhibitor of nuclear factor kappa-B kinase subunit alpha [K04467; EC 2.7.11.10]
  RHOA (461014): transforming protein RhoA [K04513]
  ROCK1 (455326): rho-associated protein kinase 1 isoform X1 [K04514; EC 2.7.11.39]
  ROCK2 (470307): rho-associated protein kinase 2 isoform X1 [K04514, K17388; EC 2.7.11.39, 2.7.11.39]
  GNB1 (469458): guanine nucleotide-binding protein G(I)/G(S)/G(T) subunit beta-1 [K04536]
  GNB2 (739897): guanine nucleotide-binding protein G(I)/G(S)/G(T) subunit beta-2 [K04537]
  GNB4 (460862): guanine nucleotide-binding protein subunit beta-4 [K04538]
  GNB5 (745402): guanine nucleotide-binding protein subunit beta-5 isoform X1 [K04539]
  GNG3 (740869): guanine nucleotide-binding protein G(I)/G(S)/G(O) subunit gamma-3 [K04540]
  GNG4 (743331): guanine nucleotide-binding protein G(I)/G(S)/G(O) subunit gamma-4 [K04541]
  129136331: guanine nucleotide-binding protein G(I)/G(S)/G(O) subunit gamma-5 [K04542]
  GNG5 (456977): guanine nucleotide-binding protein G(I)/G(S)/G(O) subunit gamma-5 [K04542]
  GNG7 (744391): guanine nucleotide-binding protein G(I)/G(S)/G(O) subunit gamma-7 [K04543]
  GNG8 (107969769): guanine nucleotide-binding protein G(I)/G(S)/G(O) subunit gamma-8 isoform X1 [K04544]
  GNG10 (100611518): guanine nucleotide-binding protein G(I)/G(S)/G(O) subunit gamma-10 [K04545]
  129137227: guanine nucleotide-binding protein G(I)\/G(S)\/G(O) subunit gamma-10 [K04545]
  GNG11 (747185): guanine nucleotide-binding protein G(I)/G(S)/G(O) subunit gamma-11 [K04546]
  GNG13 (107968762): guanine nucleotide-binding protein G(I)/G(S)/G(O) subunit gamma-13 [K04547]
  GNGT1 (747170): guanine nucleotide-binding protein G(T) subunit gamma-T1 [K04548]
  GNGT2 (749133): guanine nucleotide-binding protein G(I)/G(S)/G(O) subunit gamma-T2 [K04549]
  GNAI3 (457093): guanine nucleotide-binding protein G(k) subunit alpha [K04630]
  GNAI1 (472425): guanine nucleotide-binding protein G(i) subunit alpha-1 isoform X1 [K04630]
  GNAI2 (744773): guanine nucleotide-binding protein G(i) subunit alpha-2 [K04630]
  GNAQ (472962): guanine nucleotide-binding protein G(q) subunit alpha isoform X1 [K04634]
  STAT3 (454682): signal transducer and activator of transcription 3 isoform X8 [K04692]
  NFKBIA (467426): NF-kappa-B inhibitor alpha [K04734]
  RELA (466665): transcription factor p65 [K04735]
  CXCR2 (470644): C-X-C chemokine receptor type 2 [K05050]
  PF4 (740477): platelet factor 4 [K05407]
  PF4V1 (740621): platelet factor 4 variant [K05407]
  CCL3 (454592): C-C motif chemokine 3 precursor [K05408]
  745935: C-C motif chemokine 3-like [K05408]
  c-C motif chemokine 3-like 1-like (749913): K05408 C-C motif chemokine 3 [K05408]
  749948: C-C motif chemokine 3-like [K05408]
  CXCL9 (471200): C-X-C motif chemokine 9 [K05416]
  CXCL3 (461255): C-X-C motif chemokine 3 [K05505]
  CXCL2 (740176): C-X-C motif chemokine 2 [K05505]
  CXCL1 (740567): growth-regulated alpha protein [K05505]
  CXCL5 (740377): C-X-C motif chemokine 5 [K05506]
  CXCL6 (740729): C-X-C motif chemokine 6 [K05506]
  112204135: C motif chemokine [K05507]
  469572: C motif chemokine [K05507]
  CX3CL1 (454115): fractalkine isoform X2 [K05508]
  CCL7 (454579): C-C motif chemokine 7 [K05509]
  CCL15 (100612667): C-C motif chemokine 15 isoform X1 [K05511]
  CCL23 (747574): C-C motif chemokine 23 isoform X1 [K05511]
  CCL19 (473220): C-C motif chemokine 19 [K05512]
  CCL1 (748131): C-C motif chemokine 1 [K05514]
  SRC (458229): proto-oncogene tyrosine-protein kinase Src isoform X1 [K05704; EC 2.7.10.2]
  PTK2 (464422): focal adhesion kinase 1 isoform X15 [K05725; EC 2.7.10.2]
  BCAR1 (454246): breast cancer anti-estrogen resistance protein 1 isoform X1 [K05726]
  VAV1 (455647): proto-oncogene vav isoform X1 [K05730]
  VAV3 (457076): guanine nucleotide exchange factor VAV3 isoform X1 [K05730]
  VAV2 (473114): guanine nucleotide exchange factor VAV2 isoform X1 [K05730]
  TIAM1 (473949): T-lymphoma invasion and metastasis-inducing protein 1 isoform X1 [K05731]
  WASL (463688): actin nucleation-promoting factor WASL [K05747]
  WAS (743187): actin nucleation-promoting factor WAS [K05747]
  PXN (452303): paxillin isoform X11 [K05760]
  LYN (472771): tyrosine-protein kinase Lyn isoform X3 [K05854; EC 2.7.10.2]
  PLCB3 (451290): 1-phosphatidylinositol 4,5-bisphosphate phosphodiesterase beta-3 [K05858; EC 3.1.4.11]
  PLCB2 (453330): 1-phosphatidylinositol 4,5-bisphosphate phosphodiesterase beta-2 isoform X1 [K05858; EC 3.1.4.11]
  PLCB4 (458093): 1-phosphatidylinositol 4,5-bisphosphate phosphodiesterase beta-4 isoform X5 [K05858; EC 3.1.4.11]
  PLCB1 (469875): 1-phosphatidylinositol 4,5-bisphosphate phosphodiesterase beta-1 isoform X2 [K05858; EC 3.1.4.11]
  PLCG2 (454268): 1-phosphatidylinositol 4,5-bisphosphate phosphodiesterase gamma-2 isoform X1 [K05859; EC 3.1.4.11]
  PTK2B (464073): protein-tyrosine kinase 2-beta isoform X1 [K05871; EC 2.7.10.2]
  PRKCD (460442): protein kinase C delta type [K06068; EC 2.7.11.13]
  SHC1 (457351): SHC-transforming protein 1 isoform X7 [K06279]
  IKBKB (472749): inhibitor of nuclear factor kappa-B kinase subunit beta isoform X1 [K07209; EC 2.7.11.10]
  IKBKG (100609537): LOW QUALITY PROTEIN: NF-kappa-B essential modulator [K07210]
  100610002: NF-kappa-B essential modulator [K07210]
  ITK (735556): tyrosine-protein kinase ITK/TSK [K07363; EC 2.7.10.2]
  GNB3 (100612078): guanine nucleotide-binding protein G(I)/G(S)/G(T) subunit beta-3 [K07825]
  GNG2 (467457): guanine nucleotide-binding protein G(I)/G(S)/G(O) subunit gamma-2 [K07826]
  KRAS (473387): GTPase KRas isoform X1 [K07827]
  NRAS (742713): GTPase NRas [K07828]
  RAP1B (452065): ras-related protein Rap-1b [K07836]
  RAC2 (742575): ras-related C3 botulinum toxin substrate 2 [K07860]
  RAC3 (747131): ras-related C3 botulinum toxin substrate 3 isoform X1 [K07861]
  NCF1 (743307): neutrophil cytosol factor 1 [K08011]
  ADCY1 (463392): adenylate cyclase type 1 [K08041; EC 4.6.1.1]
  ADCY2 (100608010): adenylate cyclase type 2 isoform X1 [K08042; EC 4.6.1.1]
  ADCY3 (459070): adenylate cyclase type 3 isoform X1 [K08043; EC 4.6.1.1]
  ADCY4 (452819): adenylate cyclase type 4 isoform X1 [K08044; EC 4.6.1.1]
  ADCY5 (470905): adenylate cyclase type 5 isoform X1 [K08045; EC 4.6.1.1]
  ADCY6 (451866): adenylate cyclase type 6 [K08046; EC 4.6.1.1]
  ADCY7 (473278): adenylate cyclase type 7 isoform X1 [K08047; EC 4.6.1.1]
  ADCY8 (464400): adenylate cyclase type 8 isoform X1 [K08048; EC 4.6.1.1]
  ADCY9 (453869): adenylate cyclase type 9 isoform X1 [K08049; EC 4.6.1.1]
  GRK4 (461082): G protein-coupled receptor kinase 4 isoform X10 [K08291; EC 2.7.11.16]
  GRK5 (466217): G protein-coupled receptor kinase 5 isoform X1 [K08291; EC 2.7.11.16]
  GRK6 (471760): G protein-coupled receptor kinase 6 isoform X3 [K08291; EC 2.7.11.16]
  GSK3A (456071): glycogen synthase kinase-3 alpha [K08822; EC 2.7.11.26]
  FGR (739516): tyrosine-protein kinase Fgr isoform X1 [K08891; EC 2.7.10.2]
  HCK (458163): tyrosine-protein kinase HCK isoform X1 [K08893; EC 2.7.10.2]
  FOXO3 (462921): forkhead box protein O3 [K09408]
  PPBP (740420): platelet basic protein [K10029]
  CXCL8 (471205): interleukin-8 [K10030]
  CXCL12 (741624): stromal cell-derived factor 1 isoform X1 [K10031]
  CXCL13 (738275): C-X-C motif chemokine 13 [K10032]
  CXCL14 (471640): C-X-C motif chemokine 14 [K10033]
  CXCL16 (454451): C-X-C motif chemokine 16 isoform X2 [K10035]
  STAT1 (459834): signal transducer and activator of transcription 1-alpha/beta [K11220]
  STAT2 (451996): signal transducer and activator of transcription 2 isoform X3 [K11221]
  STAT5B (454679): signal transducer and activator of transcription 5B isoform X1 [K11224]
  RASGRP2 (451298): RAS guanyl-releasing protein 2 isoform X1 [K12361]
  PREX1 (458315): phosphatidylinositol-3,4,5-trisphosphate-dependent Rac exchanger 1 protein [K12365]
  ELMO1 (463354): engulfment and cell motility protein 1 isoform X2 [K12366]
  DOCK2 (471731): dedicator of cytokinesis protein 2 [K12367]
  CCL5 (747004): C-C motif chemokine 5 isoform X1 [K12499]
  CXCL10 (461242): C-X-C motif chemokine 10 [K12671]
  CXCL11 (739195): C-X-C motif chemokine 11 isoform X1 [K12672]
  CCL4 (454593): C-C motif chemokine 4 [K12964]
  455004: C-C motif chemokine 4 isoform X2 [K12964]
  CCL25 (743059): C-C motif chemokine 25 isoform X1 [K13072]
  CCL2 (748205): C-C motif chemokine 2 [K14624]
  CCL20 (459991): C-C motif chemokine 20 isoform X2 [K14625]
  CCL21 (746205): C-C motif chemokine 21 isoform X2 [K16062]
  CCL13 (748142): C-C motif chemokine 13 [K16595]
  CCL8 (468209): C-C motif chemokine 8 [K16596]
  CCL11 (468208): eotaxin [K16597]
  CCL27 (100610389): C-C motif chemokine 27 [K16598]
  SHC2 (749831): LOW QUALITY PROTEIN: SHC-transforming protein 2 [K17447]
  SHC3 (450176): SHC-transforming protein 3 isoform X1 [K17448]
  SHC4 (453414): SHC-transforming protein 4 [K17449]
  PRKCZ (743533): protein kinase C zeta type isoform X1 [K18952; EC 2.7.11.13]
  PRKCB (453993): protein kinase C beta type isoform X2 [K19662; EC 2.7.11.13]
  CCL17 (467985): C-C motif chemokine 17 [K21083]
  CCL14 (747591): C-C motif chemokine 14 [K21092]
  CCL16 (455038): C-C motif chemokine 16 isoform X3 [K21093]
  CCL18 (468224): C-C motif chemokine 18 [K21094]
  CCL22 (736543): C-C motif chemokine 22 [K21095]
  CCL26 (472417): C-C motif chemokine 26 [K21096]
  CCL24 (472418): C-C motif chemokine 24 [K21097]
  PIK3CG (463649): phosphatidylinositol 4,5-bisphosphate 3-kinase catalytic subunit gamma isoform isoform X1 [K21289; EC 2.7.1.153]
  PIK3R5 (455085): phosphoinositide 3-kinase regulatory subunit 5 isoform X1 [K21290]
  PIK3R6 (746196): phosphoinositide 3-kinase regulatory subunit 6 isoform X1 [K21290]
